Biotin biosynthesis in Rheinheimera salexigens

Class: Cofactor biosynthesis. Proteins placed by automatic annotation (unreviewed entries).

Sub-pathway: 7,8-diaminononanoate from 8-amino-7-oxononanoate (SAM route)
Step 1 of 1: adenosylmethionine--8-amino-7-oxononanoate transaminase (EC 2.6.1.62). Genes: bioA (BI198_08560, A0A1E7Q609)
  (8S)-8-amino-7-oxononanoate + S-adenosyl-L-methionine = S-adenosyl-4-methylsulfanyl-2-oxobutanoate + (7R,8S)-7,8-diammoniononanoate [RHEA:16861]

Sub-pathway: biotin from 7,8-diaminononanoate
Step 1 of 2: dethiobiotin synthase (EC 6.3.3.3). Genes: bioD (BI198_08580, A0A1E7Q6D8)
  (7R,8S)-7,8-diammoniononanoate + CO2 + ATP = (4R,5S)-dethiobiotin + ADP + phosphate + 3 H(+) [RHEA:15805]
Step 2 of 2: biotin synthase (EC 2.8.1.6). Genes: bioB (BI198_08565, A0A1E7Q633)
  (4R,5S)-dethiobiotin + (sulfur carrier)-SH + 2 reduced [2Fe-2S]-[ferredoxin] + 2 S-adenosyl-L-methionine = (sulfur carrier)-H + biotin + 2 5'-deoxyadenosine + 2 L-methionine + 2 oxidized [2Fe-2S]-[ferredoxin] [RHEA:22060]

Not placed at a step:
Member: malonyl-[acyl-carrier protein] O-methyltransferase (EC 2.1.1.197). Genes: BI198_08575 (A0A1E7QA11)
  malonyl-[ACP] + S-adenosyl-L-methionine = malonyl-[ACP] methyl ester + S-adenosyl-L-homocysteine [RHEA:17105]
Member: pimeloyl-[acyl-carrier protein] methyl ester esterase (EC 3.1.1.85). Genes: bioH (BI198_00495, A0A1E7Q256)
  6-carboxyhexanoyl-[ACP] methyl ester + H2O = 6-carboxyhexanoyl-[ACP] + methanol + H(+) [RHEA:42700]
